Oxidative phosphorylation in Fusarium proliferatum ET1

Class: Energy metabolism. Proteins placed by automatic annotation (unreviewed entries).

Other members. Genes: FPRO_00245 (A0A1L7V633), FPRO_04343 (A0A1L7VI40), FPRO_08162 (A0A1L7VR77)
